Selenocysteinyl-tRNA(Sec) biosynthesis in Fusarium denticulatum

Class: Aminoacyl-tRNA biosynthesis. Proteins placed by automatic annotation (unreviewed entries).

Other members. Genes: FDENT_12390 (A0A8H5WPF8), FDENT_12231 (A0A8H5WR22), FDENT_11855 (A0A8H5WS97)
